Cobalamin transport and metabolism - Alkaliphilus metalliredigens
KEGG pathway amt04980
Organism: Alkaliphilus metalliredigens (Prokaryotes > Bacteria > Clostridia > Alkaliphilus)
Genes are placed on KEGG's reference pathway by orthology. The organism may not use every step.
Class: Organismal Systems > Digestive system

Interactions and regulation (reference wiring, genes placed by orthology)
- Amet_2904 [MMAB] activates Cob(II)alamin by binding.
- Cobamide coenzyme binds Amet_4540 [MMAA].

Genes
- Amet_2904: ATP--cobalamin adenosyltransferase [K00798; EC 2.5.1.17]
- Amet_4540: LAO/AO transport system ATPase [K07588; EC 3.6.5.-]
- Amet_3373: homocysteine S-methyltransferase [K00548; EC 2.1.1.13]
